NAD(+) biosynthesis in Chitinophaga varians

Class: Cofactor biosynthesis. Proteins placed by automatic annotation (unreviewed entries).

Sub-pathway: iminoaspartate from L-aspartate (oxidase route)
Step 1 of 1: L-aspartate oxidase (EC 1.4.3.16). Genes: nadB (HGH92_12680, A0A847RW07)
  L-aspartate + O2 = iminosuccinate + H2O2 [RHEA:25876]

Sub-pathway: nicotinate D-ribonucleotide from nicotinate
Step 1 of 1: nicotinate phosphoribosyltransferase (EC 6.3.4.21). Genes: pncB (HGH92_28560, A0A847RYV0)
  5-phospho-alpha-D-ribose 1-diphosphate + nicotinate + ATP + H2O = nicotinate beta-D-ribonucleotide + ADP + phosphate + diphosphate [RHEA:36163]

Sub-pathway: quinolinate from L-kynurenine
Step 2 of 3: kynureninase (EC 3.7.1.3). Genes: kynU (HGH92_13670, A0A847S1D1)
  L-kynurenine + H2O = anthranilate + L-alanine + H(+) [RHEA:16813]
  3-hydroxy-L-kynurenine + H2O = 3-hydroxyanthranilate + L-alanine + H(+) [RHEA:25143]

Sub-pathway: quinolinate from iminoaspartate
Step 1 of 1: quinolinate synthase (EC 2.5.1.72). Genes: nadA (HGH92_11585, A0A847RW61)
  iminosuccinate + dihydroxyacetone phosphate = quinolinate + phosphate + 2 H2O + H(+) [RHEA:25888]

Sub-pathway: nicotinate D-ribonucleotide from quinolinate
Step 1 of 1: nicotinate-nucleotide diphosphorylase (carboxylating) (EC 2.4.2.19). Genes: nadC (HGH92_10035, A0A847RUP3), nadC (HGH92_08335, A0A847RYB5)
  nicotinate beta-D-ribonucleotide + CO2 + diphosphate = quinolinate + 5-phospho-alpha-D-ribose 1-diphosphate + 2 H(+) [RHEA:12733]

Sub-pathway: deamido-NAD(+) from nicotinate D-ribonucleotide
Step 1 of 1: nicotinate-nucleotide adenylyltransferase (EC 2.7.7.18). Genes: nadD (HGH92_11775, A0A847RT32)
  nicotinate beta-D-ribonucleotide + ATP + H(+) = deamido-NAD(+) + diphosphate [RHEA:22860]

Sub-pathway: NAD(+) from deamido-NAD(+) (L-Gln route)
Step 1 of 1: NAD(+) synthase (glutamine-hydrolyzing) (EC 6.3.5.1). Genes: nadE (HGH92_09025, A0A847RU75)
  deamido-NAD(+) + L-glutamine + ATP + H2O = L-glutamate + AMP + diphosphate + NAD(+) + H(+) [RHEA:24384]
